# RNA biosynthesis > DNA-dependent RNA polymerase (Pol) complexes > Pol I-V shared regulatory components > subunit 5

Organism: Triticum aestivum
Source: MapMan bin assignment (PLAZA 5.0)

Genes assigned to this bin (18):
LOC123045826 LOC123045827 LOC123045828 LOC123053714 LOC123053715 LOC123053716 LOC123062344 LOC123071114 LOC123079481 LOC123086370 LOC123091673 LOC123096606 LOC123103030 LOC123111219 LOC123120306 LOC123189587 LOC123189588 LOC123189589

Identifier: 15.1.6.3
Parent bin: RNA biosynthesis > DNA-dependent RNA polymerase (Pol) complexes > Pol I-V shared regulatory components
